Organism: Mycobacterium palustre. Proteins placed by automatic annotation (unreviewed entries).

Member: enoyl-[acyl-carrier-protein] reductase (NADH) (EC 1.3.1.9). Genes: AWC19_19190 (A0A1X1Z4Y0)
  a 2,3-saturated acyl-[ACP] + NAD(+) = a (2E)-enoyl-[ACP] + NADH + H(+) [RHEA:10240]
  a 2,3-saturated acyl-CoA + NAD(+) = a (2E)-enoyl-CoA + NADH + H(+) [RHEA:18177]
Other members. Genes: AWC19_03185 (A0A1X1ZTL8)

Pathway: mycolic acid biosynthesis (lipid metabolism) in Mycobacterium palustre.
